A KEGG organism pathway
Organism: Vibrio mediterranei (Prokaryotes > Bacteria > other Gammaproteobacteria > Vibrio)
Projected from a reference pathway through KEGG orthologs, so not all of it need apply to this organism.

[Reaction sequence 1]
1) Phosphoenolpyruvate + CO2 => Oxaloacetate. Orthophosphate + Oxaloacetate <=> H2O + Phosphoenolpyruvate + CO2 (R00345, EC 4.1.1.31). Catalysed by phosphoenolpyruvate carboxylase: BSZ05_04915.
2) Oxaloacetate => (S)-Malate. (S)-Malate + NAD+ <=> Oxaloacetate + NADH + H+ (R00342, EC 1.1.1.37). Catalysed by malate dehydrogenase: BSZ05_09095.

[Reaction sequence 2 (genes listed for only part of it)]
1) CO2 + D-Ribulose 1,5-bisphosphate => 3-Phospho-D-glycerate. Reaction R00024. No gene is listed for this step.
2) 3-Phospho-D-glycerate => 3-Phospho-D-glyceroyl phosphate. ATP + 3-Phospho-D-glycerate <=> ADP + 3-Phospho-D-glyceroyl phosphate (R01512, EC 2.7.2.3). Catalysed by phosphoglycerate kinase: BSZ05_08530.
3) 3-Phospho-D-glyceroyl phosphate => D-Glyceraldehyde 3-phosphate. D-Glyceraldehyde 3-phosphate + Orthophosphate + NAD+ <=> 3-Phospho-D-glyceroyl phosphate + NADH + H+ (R01061, EC 1.2.1.12). Catalysed by glyceraldehyde 3-phosphate dehydrogenase (phosphorylating): BSZ05_11610, BSZ05_15605.
4) D-Glyceraldehyde 3-phosphate <=> Glycerone phosphate (R01015, EC 5.3.1.1). Catalysed by triosephosphate isomerase (TIM): BSZ05_07585.
5) D-Glyceraldehyde 3-phosphate + Glycerone phosphate => D-Fructose 1,6-bisphosphate. D-Fructose 1,6-bisphosphate <=> Glycerone phosphate + D-Glyceraldehyde 3-phosphate (R01068, EC 4.1.2.13). Catalysed by fructose-bisphosphate aldolase, class II: BSZ05_08535, BSZ05_13635, BSZ05_18085, kbaY (BSZ05_23580).
6) D-Fructose 1,6-bisphosphate => D-Fructose 6-phosphate. D-Fructose 1,6-bisphosphate + H2O <=> D-Fructose 6-phosphate + Orthophosphate (R00762, EC 3.1.3.11). Catalysed by fructose-1,6-bisphosphatase II: BSZ05_07610, BSZ05_16705; fructose-1,6-bisphosphatase I: BSZ05_08195.
7) D-Fructose 6-phosphate + D-Glyceraldehyde 3-phosphate <=> D-Erythrose 4-phosphate + D-Xylulose 5-phosphate (R01067, EC 2.2.1.1). Catalysed by transketolase: BSZ05_08515, BSZ05_16340, BSZ05_20725.
8) D-Erythrose 4-phosphate + Glycerone phosphate => Sedoheptulose 1,7-bisphosphate. Sedoheptulose 1,7-bisphosphate <=> Glycerone phosphate + D-Erythrose 4-phosphate (R01829, EC 4.1.2.13). Catalysed by fructose-bisphosphate aldolase, class II: BSZ05_08535, BSZ05_13635, BSZ05_18085, kbaY.
9) From the product of step 7: D-Erythrose 4-phosphate + D-Fructose 6-phosphate => Sedoheptulose 7-phosphate + D-Glyceraldehyde 3-phosphate. Sedoheptulose 7-phosphate + D-Glyceraldehyde 3-phosphate <=> D-Erythrose 4-phosphate + D-Fructose 6-phosphate (R08575, EC 2.2.1.2). Catalysed by transaldolase: BSZ05_20730.
10) From the product of step 8: Sedoheptulose 1,7-bisphosphate => Sedoheptulose 7-phosphate. Reaction R01845. No gene is listed for this step.
11) Sedoheptulose 7-phosphate + D-Glyceraldehyde 3-phosphate <=> D-Ribose 5-phosphate + D-Xylulose 5-phosphate (R01641, EC 2.2.1.1). Catalysed by transketolase: BSZ05_08515, BSZ05_16340, BSZ05_20725.
12) D-Ribose 5-phosphate <=> D-Ribulose 5-phosphate (R01056, EC 5.3.1.6). Catalysed by ribose 5-phosphate isomerase A: BSZ05_08570; ribose 5-phosphate isomerase B: BSZ05_03965, BSZ05_16700.
13) From the product of step 11: D-Xylulose 5-phosphate => D-Ribulose 5-phosphate. D-Ribulose 5-phosphate <=> D-Xylulose 5-phosphate (R01529, EC 5.1.3.1). Catalysed by ribulose-phosphate 3-epimerase: BSZ05_03970, BSZ05_04820.
14) D-Ribulose 5-phosphate => D-Ribulose 1,5-bisphosphate. ATP + D-Ribulose 5-phosphate <=> ADP + D-Ribulose 1,5-bisphosphate (R01523, EC 2.7.1.19). Catalysed by phosphoribulokinase: BSZ05_04770.

[Further reactions]
- Oxaloacetate => Phosphoenolpyruvate. ATP + Oxaloacetate <=> ADP + Phosphoenolpyruvate + CO2 (R00341, EC 4.1.1.49). Catalysed by phosphoenolpyruvate carboxykinase (ATP): BSZ05_07160.
- (S)-Malate <=> Pyruvate + CO2. (S)-Malate + NADP+ <=> Pyruvate + CO2 + NADPH + H+ (R00216, EC 1.1.1.40). Catalysed by malate dehydrogenase (oxaloacetate-decarboxylating)(NADP+): BSZ05_04945.

This pathway is Carbon fixation in photosynthetic organisms - Vibrio mediterranei.
KEGG pathway vsh00710
Class: Metabolism > Energy metabolism

[Modules complete in this genome]
- CAM (Crassulacean acid metabolism), dark (M00168)
